Protein homeostasis > ubiquitin-proteasome system > ubiquitin-fold protein conjugation > ubiquitin conjugation (ubiquitylation) > ubiquitin-ligase E3 activities > U-Box E3 ligase activities > bifunctional co-chaperone and E3 ubiquitin ligase (CHIP)
Oryza sativa ssp. indica, MapMan bin assignment (PLAZA 5.0)

Identifier: 19.2.2.1.4.2.3
Parent bin: Protein homeostasis > ubiquitin-proteasome system > ubiquitin-fold protein conjugation > ubiquitin conjugation (ubiquitylation) > ubiquitin-ligase E3 activities > U-Box E3 ligase activities

Genes assigned to this bin (2):
- OsR498G0509569400.01
- OsR498G0815063500.01
